KBase model GCF_001507665.1: Starch and sucrose metabolism
Organism: Deinococcus actinosclerus
9 reactions and 13 genes.
The model file names no subsystems; reactions are grouped by the subsystem or pathway that their identifiers have in BiGG, VMH, KEGG or MetaCyc, so a group may be only a fragment of its pathway.

1. maltose glucohydrolase, EC 3.2.1.20
   H2O + Maltose → 2 D-Glucose  (cytosol)
   Genes: AUC44_RS01510 or (AUC44_RS08940 and AUC44_RS07455 and AUC44_RS10765)

2. Amylomaltase (maltotetraose), EC 2.4.1.25, 2.4.1.8, 3.2.1.20
   Maltose + Maltotetraose ⇌ D-Glucose + Maltopentaose  (cytosol)
   Genes: AUC44_RS08650

3. Amylomaltase (maltopentaose), EC 2.4.1.25, 2.4.1.8, 3.2.1.20
   Maltose + Maltopentaose ⇌ D-Glucose + Maltohexaose  (cytosol)
   Genes: AUC44_RS08650

4. Amylomaltase (maltotriose), EC 2.4.1.25, 2.4.1.8, 3.2.1.20
   Maltose + Amylotriose ⇌ D-Glucose + Maltotetraose  (cytosol)
   Genes: AUC44_RS08650

5. Maltose alpha-D-glucosylmutase, EC 5.4.99.16
   Maltose ⇌ TRHL  (cytosol)
   Genes: AUC44_RS12290

6. cellobiose glucohydrolase, EC 3.2.1.21
   H2O + CELB → 2 beta-D-Glucose  (cytosol)
   Genes: AUC44_RS14880 and AUC44_RS01320 and AUC44_RS01305

7. cellobiose glucohydrolase, EC 3.2.1.21, 3.2.1.74
   H2O + CELB → 2 D-Glucose  (cytosol)
   Genes: AUC44_RS14880 and AUC44_RS01305 and AUC44_RS01320

8. sucrose:phosphate alpha-D-glucosyltransferase, EC 2.4.1.7
   Phosphate + Sucrose ⇌ D-Fructose + Glucose-1-phosphate  (cytosol)
   Genes: AUC44_RS02870 and AUC44_RS11950

9. ATP:alpha-D-glucose-1-phosphate adenylyltransferase, EC 2.7.7.27
   ATP + Glucose-1-phosphate ⇌ PPi + ADPglucose  (cytosol)
   Genes: AUC44_RS07325 and AUC44_RS11905

Genes: AUC44_RS01510, AUC44_RS08940, AUC44_RS07455, AUC44_RS10765, AUC44_RS08650, AUC44_RS12290, AUC44_RS07325, AUC44_RS11905, AUC44_RS14880, AUC44_RS01320, AUC44_RS01305, AUC44_RS02870, AUC44_RS11950